Histidine metabolism in Arachidicoccus rhizosphaerae Vu 144
Subsystem of EMBL GEMs Arachidicoccus rhizosphaerae Vu 144, a genome-scale metabolic model of Arachidicoccus rhizosphaerae Vu 144. It holds 15 reactions and 12 genes.
The model file names no subsystems; reactions are grouped by the subsystem or pathway that their identifiers have in BiGG, VMH, KEGG or MetaCyc, so a group may be only a fragment of its pathway.

1. Allantoate amidinohydrolase  reversible, EC 3.5.3.4
   Allantoate + H2O ⇌ (-)-Ureidoglycolate + Urea  (cytosol)

2. Phosphoribosylpyrophosphate synthetase, EC 2.7.6.1
   ATP + Alpha-D-Ribose 5-phosphate ⇌ AMP + H+ + 5-Phospho-alpha-D-ribose 1-diphosphate  (cytosol)
   Genes: WP_091395217.1

3. ATP phosphoribosyltransferase, EC 2.4.2.17
   ATP + 5-Phospho-alpha-D-ribose 1-diphosphate → Diphosphate + 1-(5-Phosphoribosyl)-ATP  (cytosol)
   Genes: WP_091393781.1

4. Phosphoribosyl-ATP pyrophosphatase, EC 3.6.1.31
   H2O + 1-(5-Phosphoribosyl)-ATP → H+ + Diphosphate + 1-(5-Phosphoribosyl)-AMP  (cytosol)
   Genes: WP_091393367.1

5. Phosphoribosyl-AMP cyclohydrolase, EC 3.5.4.19
   H2O + 1-(5-Phosphoribosyl)-AMP → 1-(5-Phosphoribosyl)-5-[(5-phosphoribosylamino)methylideneamino]imidazole-4-carboxamide  (cytosol)
   Genes: WP_091393367.1

6. 1-(5-phosphoribosyl)-5-[(5-phosphoribosylamino)methylideneamino)imidazole-4-carboxamide isomerase, EC 5.3.1.16
   1-(5-Phosphoribosyl)-5-[(5-phosphoribosylamino)methylideneamino]imidazole-4-carboxamide ⇌ 5-[(5-phospho-1-deoxyribulos-1-ylamino)methylideneamino]-1-(5-phosphoribosyl)imidazole-4-carboxamide  (cytosol)
   Genes: WP_091392808.1

7. Imidazole-glycerol-3-phosphate synthase, EC 4.1.3.-
   L-Glutamine + 5-[(5-phospho-1-deoxyribulos-1-ylamino)methylideneamino]-1-(5-phosphoribosyl)imidazole-4-carboxamide → 5-Amino-1-(5-Phospho-D-ribosyl)imidazole-4-carboxamide + D-erythro-1-(Imidazol-4-yl)glycerol 3-phosphate + L-Glutamate + H+  (cytosol)
   Genes: WP_091393363.1

8. Imidazoleglycerol-phosphate dehydratase, EC 4.2.1.19
   D-erythro-1-(Imidazol-4-yl)glycerol 3-phosphate → H2O + 3-(Imidazol-4-yl)-2-oxopropyl phosphate  (cytosol)
   Genes: WP_091393790.1

9. Histidinol-phosphate transaminase, EC 2.6.1.9
   L-Glutamate + 3-(Imidazol-4-yl)-2-oxopropyl phosphate → 2-Oxoglutarate + L-Histidinol phosphate  (cytosol)
   Genes: WP_091393788.1

10. Histidinol-phosphatase, EC 3.1.3.15
   H2O + L-Histidinol phosphate → L-Histidinol + Phosphate  (cytosol)
   Genes: WP_091393790.1

11. Histidinol dehydrogenase, EC 1.1.1.23
   H2O + L-Histidinol + 2 NAD+ → 3 H+ + L-Histidine + 2 NADH  (cytosol)
   Genes: WP_091393784.1

12. Histidase r, EC 4.3.1.3
   L-Histidine → Ammonium + Urocanate  (cytosol)
   Genes: WP_091396502.1

13. Urocanase, EC 4.2.1.49
   H2O + Urocanate → 4-Imidazolone-5-propanoate  (cytosol)
   Genes: WP_091396505.1

14. Imidazolonepropionase, EC 3.5.2.7
   H2O + 4-Imidazolone-5-propanoate → H+ + N-Formimidoyl-L-glutamate  (cytosol)
   Genes: WP_091396509.1

15. Formimidoylglutamase, EC 3.5.3.8
   H+ + H2O + N-Formimidoyl-L-glutamate → L-Glutamate + Formamide  (cytosol)
   Genes: WP_091396512.1

Genes: WP_091393781.1, WP_091396512.1, WP_091396502.1, WP_091393784.1, WP_091393790.1, WP_091393788.1, WP_091393363.1, WP_091396509.1, WP_091393367.1, WP_091392808.1, WP_091395217.1, WP_091396505.1